Cell wall > cellulose
Arabidopsis thaliana, MapMan bin assignment (Mercator4 X4, Ensembl Plants 39)

Identifier: 21.1
Parent bin: Cell wall
Child terms with annotated genes: Cell wall > cellulose > synthesis (26); Cell wall > cellulose > degradation (1)

Cell wall > cellulose > synthesis (26):
- CESA10 (cellulose synthase A catalytic subunit 3 UDP-forming-like protein)
- COBL2 (COBRA-like protein 2 precursor)
- TED7 (tracheary element differentiation-related 7)
- AT1G44120 (CELLULOSE SYNTHASE INTERACTIVE 2)
- KOR2 (Six-hairpin glycosidases superfamily protein)
- COBL1 (COBRA-like protein 1 precursor)
- POM1 (Chitinase family protein)
- SHV2 (COBRA-like extracellular glycosyl-phosphatidyl inositol-anchored protein family)
- COBL11 (COBRA-like protein 11 precursor)
- TED6 (tracheary element differentiation-related 6)
- CSI1 (binding protein)
- COBL6 (COBRA-like protein 6 precursor)
- CTL2 (chitinase-like protein)
- COB (COBRA-like extracellular glycosyl-phosphatidyl inositol-anchored protein family)
- CESA9 (cellulose synthase A9)
- COBL8 (COBRA-like protein 8 precursor)
- AT3G57420 (transmembrane protein, putative (DUF288))
- COBL10 (COBRA-like protein 10 precursor)
- IRX6 (COBRA-like extracellular glycosyl-phosphatidyl inositol-anchored protein family)
- AT1G77460 (CELLULOSE SYNTHASE INTERACTIVE 3)
- CESA5 (cellulose synthase 5)
- CESA4 (cellulose synthase A4)
- AT5G42860 (late embryogenesis abundant protein, group 2)
- AT1G45688 (uncharacterized protein)
- GH9A3 (glycosyl hydrolase 9A3)
- COBL5 (COBRA-like protein 5 precursor)

Cell wall > cellulose > degradation (1):
- CEL5 (cellulase 5)
